Organism: Pseudonocardia hierapolitana. Proteins placed by automatic annotation (unreviewed entries).

Sub-pathway: L-homoserine from L-aspartate
Step 1 of 3: aspartate kinase (EC 2.7.2.4). Genes: FHX44_112981 (A0A561SQF1)
  L-aspartate + ATP = 4-phospho-L-aspartate + ADP [RHEA:23776]
Step 2 of 3: aspartate-semialdehyde dehydrogenase (EC 1.2.1.11). Genes: asd (FHX44_112980, A0A561SQD1)
  L-aspartate 4-semialdehyde + phosphate + NADP(+) = 4-phospho-L-aspartate + NADPH + H(+) [RHEA:24284]
Step 3 of 3: homoserine dehydrogenase (EC 1.1.1.3). Genes: FHX44_114694 (A0A561SV82)
  L-homoserine + NAD(+) = L-aspartate 4-semialdehyde + NADH + H(+) [RHEA:15757]
  L-homoserine + NADP(+) = L-aspartate 4-semialdehyde + NADPH + H(+) [RHEA:15761]

Sub-pathway: L-methionine from L-homocysteine (MetH route)
Step 1 of 1: methionine synthase (EC 2.1.1.13). Genes: FHX44_117504 (A0A561T375), FHX44_117839 (A0A561T464)
  (6S)-5-methyl-5,6,7,8-tetrahydrofolate + L-homocysteine = (6S)-5,6,7,8-tetrahydrofolate + L-methionine [RHEA:11172]

Sub-pathway: O-acetyl-L-homoserine from L-homoserine
Step 1 of 1: homoserine O-acetyltransferase (EC 2.3.1.31). Genes: metXA (FHX44_11375, A0A561SI33)
  L-homoserine + acetyl-CoA = O-acetyl-L-homoserine + CoA [RHEA:13701]

Pathway: L-methionine biosynthesis via de novo pathway (amino-acid biosynthesis) in Pseudonocardia hierapolitana.
